Glycosphingolipid biosynthesis - lacto and neolacto series - Triplophysa rosa
KEGG pathway tros00601
Organism: Triplophysa rosa (Eukaryotes > Animals > Fishes > Cypriniformes)
Genes are placed on KEGG's reference pathway by orthology. The organism may not use every step.
Class: Metabolism > Glycan biosynthesis and metabolism

Glycosphingolipid biosynthesis, lacto-series, LacCer => Lc4Cer (module M00070, complete in this genome):
1. Lactosylceramide => Lc3Cer. UDP-N-acetyl-D-glucosamine + Lactosylceramide <=> UDP + Lc3Cer (R05971, EC 2.4.1.206). Catalysed by beta-1,3-N-acetylglucosaminyltransferase 5: b3gnt5b (130553767), b3gnt5a (130570989).
2. Lc3Cer => Lc4Cer. UDP-D-galactose + Lc3Cer <=> UDP + Lc4Cer (R06006, EC 2.4.1.86). Catalysed by beta-1,3-galactosyltransferase 1: b3galt1b (130555819), b3galt1a (130557040); beta-1,3-galactosyltransferase 2: b3galt2 (130548262), b3galt10.1 (130548948), 130549036, 130549243, 130550294, 130554533, b3galt8 (130571375).

Further reactions:
- Lc3Cer => Paragloboside. UDP-D-galactose + Lc3Cer <=> UDP + Paragloboside (R05977, EC 2.4.1.275, 2.4.1.-). Catalysed by beta-1,4-galactosyltransferase 1: b4galt1 (130553360), b4galt1l (130563630); beta-1,4-galactosyltransferase 2: b4galt2 (130554485); beta-1,4-galactosyltransferase 3: b4galt3 (130545433), si:dkey-199f5.8 (130558099); beta-1,4-galactosyltransferase 4: b4galt4 (130550097), 130568376.
- Lc4Cer => 3'-isoLM1. CMP-N-acetylneuraminate + Lc4Cer <=> CMP + 3'-isoLM1 (R06153, EC 2.4.3.6). Catalysed by N-acetyllactosaminide alpha-2,3-sialyltransferase (sialyltransferase 6): st3gal3b (130553922), st3gal3a (130556416); beta-galactoside alpha-2,3-sialyltransferase (sialyltransferase 4C): 130562539.
- Paragloboside => nLc5Cer. UDP-N-acetyl-D-glucosamine + Paragloboside <=> UDP + nLc5Cer (R05975, EC 2.4.1.149). Catalysed by N-acetyllactosaminide beta-1,3-N-acetylglucosaminyltransferase: b3gnt2a (130552748), b3gnt2b (130560288), si:dkey-160o24.3 (130564009), si:dkey-175m17.6 (130570413); beta-1,3-N-acetylglucosaminyltransferase 3: b3gnt3.4 (130568603).
- nLc5Cer => nLc6Cer. UDP-D-galactose + nLc5Cer <=> UDP + nLc6Cer (R06033, EC 2.4.1.-). Catalysed by beta-1,4-galactosyltransferase 1: b4galt1, b4galt1l; beta-1,4-galactosyltransferase 3: b4galt3, si:dkey-199f5.8; beta-1,4-galactosyltransferase 4: b4galt4, 130568376.
- nLc6Cer => nLc7Cer. UDP-N-acetyl-D-glucosamine + nLc6Cer <=> UDP + nLc7Cer (R05974, EC 2.4.1.149). Catalysed by N-acetyllactosaminide beta-1,3-N-acetylglucosaminyltransferase: b3gnt2a, b3gnt2b, si:dkey-160o24.3, si:dkey-175m17.6; beta-1,3-N-acetylglucosaminyltransferase 3: b3gnt3.4.
- VI2Fuc-nLc6 => (Gal)3 (Glc)1 (GlcNAc)2 (LFuc)2 (Cer)1. GDP-L-fucose + VI2Fuc-nLc6 <=> GDP + G00081 (R06076, EC 2.4.1.152). Catalysed by 4-galactosyl-N-acetylglucosaminide 3-alpha-L-fucosyltransferase: fut9a (130560777), 130567626, 130567790; galactoside alpha-1,3-fucosyltransferase 4: 130565058.
- (Gal)3 (Glc)1 (GlcNAc)2 (LFuc)2 (Cer)1 => Trifucosyl Lewis y. GDP-L-fucose + G00081 <=> GDP + Trifucosyl Lewis y (R06227, EC 2.4.1.152, 2.4.1.-). Catalysed by 4-galactosyl-N-acetylglucosaminide 3-alpha-L-fucosyltransferase: fut9a, 130567626, 130567790; galactoside alpha-1,3-fucosyltransferase 4: 130565058.
- nLc6Cer => V3Fuc-nLc6Cer. GDP-L-fucose + nLc6Cer <=> GDP + V3Fuc-nLc6Cer (R06038, EC 2.4.1.152, 2.4.1.-). Catalysed by 4-galactosyl-N-acetylglucosaminide 3-alpha-L-fucosyltransferase: fut9a, 130567626, 130567790; galactoside alpha-1,3-fucosyltransferase 4: 130565058.
- V3Fuc-nLc6Cer => V3Fuc,III3Fuc-nLc6Cer. GDP-L-fucose + V3Fuc-nLc6Cer <=> GDP + V3Fuc,III3Fuc-nLc6Cer (R06221, EC 2.4.1.152, 2.4.1.-). Catalysed by 4-galactosyl-N-acetylglucosaminide 3-alpha-L-fucosyltransferase: fut9a, 130567626, 130567790; galactoside alpha-1,3-fucosyltransferase 4: 130565058.
- nLc6Cer => III3Fuc-nLc6Cer. GDP-L-fucose + nLc6Cer <=> GDP + III3Fuc-nLc6Cer (R06230, EC 2.4.1.152, 2.4.1.-). Catalysed by 4-galactosyl-N-acetylglucosaminide 3-alpha-L-fucosyltransferase: fut9a, 130567626, 130567790; galactoside alpha-1,3-fucosyltransferase 4: 130565058.
- IV2Fuc-nLc4Cer => III3,IV2Fuc-nLc4Cer. GDP-L-fucose + IV2Fuc-nLc4Cer <=> GDP + III3,IV2Fuc-nLc4Cer (R06095, EC 2.4.1.152, 2.4.1.-). Catalysed by 4-galactosyl-N-acetylglucosaminide 3-alpha-L-fucosyltransferase: fut9a, 130567626, 130567790; galactoside alpha-1,3-fucosyltransferase 4: 130565058.
- Paragloboside => III3Fuc-nLc4Cer. GDP-L-fucose + Paragloboside <=> GDP + III3Fuc-nLc4Cer (R06025, EC 2.4.1.152, 2.4.1.-). Catalysed by 4-galactosyl-N-acetylglucosaminide 3-alpha-L-fucosyltransferase: fut9a, 130567626, 130567790; galactoside alpha-1,3-fucosyltransferase 4: 130565058.
- Sialyl-3-paragloboside => 3',8'-LD1. CMP-N-acetylneuraminate + Sialyl-3-paragloboside <=> CMP + 3',8'-LD1 (R06032, EC 2.4.3.8). Catalysed by alpha-N-acetylneuraminate alpha-2,8-sialyltransferase (sialyltransferase 8A): st8sia1 (130547566).
- Sialyl-3-paragloboside => IV3NeuAc,III3Fuc-nLc4Cer. GDP-L-fucose + Sialyl-3-paragloboside <=> GDP + IV3NeuAc,III3Fuc-nLc4Cer (R06075, EC 2.4.1.-). Catalysed by galactoside alpha-1,3-fucosyltransferase 4: 130565058.
- nLc8Cer => (Gal)4 (Glc)1 (GlcNAc)3 (LFuc)1 (Cer)1. GDP-L-fucose + nLc8Cer <=> GDP + G00084 (R06039, EC 2.4.1.152, 2.4.1.-). Catalysed by 4-galactosyl-N-acetylglucosaminide 3-alpha-L-fucosyltransferase: fut9a, 130567626, 130567790; galactoside alpha-1,3-fucosyltransferase 4: 130565058.
- (Gal)4 (Glc)1 (GlcNAc)3 (LFuc)1 (Cer)1 => (Gal)4 (Glc)1 (GlcNAc)3 (LFuc)2 (Cer)1. GDP-L-fucose + G00084 <=> GDP + G00085 (R06222, EC 2.4.1.152, 2.4.1.-). Catalysed by 4-galactosyl-N-acetylglucosaminide 3-alpha-L-fucosyltransferase: fut9a, 130567626, 130567790; galactoside alpha-1,3-fucosyltransferase 4: 130565058.
- (Gal)4 (Glc)1 (GlcNAc)3 (LFuc)2 (Cer)1 => (Gal)4 (Glc)1 (GlcNAc)3 (LFuc)3 (Cer)1. GDP-L-fucose + G00085 <=> GDP + G00086 (R06224, EC 2.4.1.152, 2.4.1.-). Catalysed by 4-galactosyl-N-acetylglucosaminide 3-alpha-L-fucosyltransferase: fut9a, 130567626, 130567790; galactoside alpha-1,3-fucosyltransferase 4: 130565058.

Modules complete in this genome:
- Glycosphingolipid biosynthesis, lacto-series, LacCer => Lc4Cer (M00070)
- Glycosphingolipid biosynthesis, neolacto-series, LacCer => nLc4Cer (M00071)
